Pathway: Tryptophan metabolism - Eucalyptus grandis (rose gum)
KEGG pathway egr00380
Organism: Eucalyptus grandis (rose gum) (Eukaryotes > Plants > Eudicots > Myrtle family)
Genes are placed on KEGG's reference pathway by orthology. The organism may not use every step.
Class: Metabolism > Amino acid metabolism

Melatonin biosynthesis, plants, tryptophan => serotonin => melatonin (module M00936, complete in this genome)
1) L-Tryptophan => Tryptamine. L-Tryptophan <=> Tryptamine + CO2 (R00685, EC 4.1.1.105, 4.1.1.28). Catalysed by aromatic-L-amino-acid/L-tryptophan decarboxylase: 104456668, 104425219, 104425218, 104444870.
2) Tryptamine => Serotonin. Tryptamine + [Reduced NADPH---hemoprotein reductase] + Oxygen <=> Serotonin + [Oxidized NADPH---hemoprotein reductase] + H2O (R12659, EC 1.14.14.186). Catalysed by tryptamine 5-hydroxylase: 104417763, 120287462.
3) Serotonin => N-Acetylserotonin. Acetyl-CoA + Serotonin <=> CoA + N-Acetylserotonin (R02911, EC 2.3.1.87). Catalysed by aralkylamine N-acetyltransferase: 104435581, 104425125.
4) N-Acetylserotonin => Melatonin. S-Adenosyl-L-methionine + N-Acetylserotonin <=> S-Adenosyl-L-homocysteine + Melatonin (R03130, EC 2.1.1.4). Catalysed by caffeic acid 3-O-methyltransferase / acetylserotonin O-methyltransferase / flavone 3'-O-methyltransferase: 104415145, 104417513, 104416154, 104415146, 104437219, 104449485, 104449526, 104449528, 104444139, 104430810, 104430849, 104456234, 104450510, 104445600, 104445601, 104429247, 104437195, 104437201, 104416158, 104416159, 104455705, 104452413, 104424243, 104424567, 120286470, 120286481, 120286487, 120286488, 120286492, 120286495, 120286498, 120286501, 120286509, 104429250, 120290357; acetylserotonin O-methyltransferase, plant: 104445225, 104424878, 104453453, 104424883, 120288274, 120289232.

Further reactions
  5-Hydroxy-L-tryptophan => Serotonin. 5-Hydroxy-L-tryptophan <=> Serotonin + CO2 (R02701, EC 4.1.1.28). Catalysed by aromatic-L-amino-acid/L-tryptophan decarboxylase: 104456668, 104425219, 104425218, 104444870.
  3-Hydroxyanthranilate => Cinnavalininate. 2 3-Hydroxyanthranilate + 4 Oxygen <=> Cinnavalininate + 2 Superoxide + 2 Hydrogen peroxide + 2 H+ (R02670, EC 1.11.1.6). Catalysed by catalase: 104448928, 104448931, 104450319, 104431515.
  Indole-3-acetate => 2-Oxoindole-3-acetate. Indole-3-acetate + 2-Oxoglutarate + Oxygen <=> 2-Oxoindole-3-acetate + Succinate + CO2 (R12501, EC 1.14.11.-). Catalysed by 2-oxoglutarate-dependent dioxygenase: 104422877, 104419545, 104431021.
  Indole-3-acetaldehyde => Indole-3-acetate. Indole-3-acetaldehyde + NAD+ + H2O <=> Indole-3-acetate + NADH + H+ (R02678, EC 1.2.1.3). Catalysed by aldehyde dehydrogenase (NAD+): 104418507, 104433835, 104433839, 104433837, 104433549, 104421521, 104423292, 104415976, 104419280, 104419683, 104450515, 104419281, 104426277, 120290781; aldehyde dehydrogenase family 7 member A1: 104450978.
  Indolepyruvate => Indole-3-acetate. Indolepyruvate + NADPH + H+ + Oxygen <=> Indole-3-acetate + NADP+ + H2O + CO2 (R10181, EC 1.14.13.168). Catalysed by indole-3-pyruvate monooxygenase: 104435157, 104437708, 104436601, 104456832, 104426722, 104414392, 104451969, 104452547, 104456571, 104426723, 104428700, 104428699, 104426857, 104437076, 104437753, 104427964, 120289503, 120290637.
  Indolepyruvate => L-Tryptophan. L-Methionine + Indolepyruvate <=> 4-Methylthio-2-oxobutanoic acid + L-Tryptophan (R12055, EC 2.6.1.-). Catalysed by aromatic aminotransferase: 104449489.
  (Indol-3-yl)acetamide => Indole-3-acetate. (Indol-3-yl)acetamide + H2O <=> Indole-3-acetate + Ammonia (R03096, EC 3.5.1.4). Catalysed by amidase: 104418921, 104455512, 104418919, 104418918, 104431569, 108954012, 104431611, 108953906, 104420566, 104432336, 120286064.
  Indolylmethylthiohydroximate => Indolylmethyl-desulfoglucosinolate. Indolylmethylthiohydroximate + UDP-glucose <=> Indolylmethyl-desulfoglucosinolate + UDP (R08164, EC 2.4.1.195). Catalysed by N-hydroxythioamide S-beta-glucosyltransferase: 104432928, 104427824.
  L-Tryptophan => Indolepyruvate. L-Tryptophan + Pyruvate <=> Indolepyruvate + L-Alanine (R10180, EC 2.6.1.99). Catalysed by L-tryptophan---pyruvate aminotransferase: 104417808, 104414154.
  2-Oxoadipate => Glutaryl-CoA. 2-Oxoadipate + CoA + NAD+ <=> Glutaryl-CoA + CO2 + NADH + H+ (R01933, EC 1.2.1.-). Catalysed by dihydrolipoyl dehydrogenase: 104450230, 104415266; 2-oxoglutarate dehydrogenase E2 component (dihydrolipoamide succinyltransferase): 104441560.
  Crotonoyl-CoA => (S)-3-Hydroxybutanoyl-CoA. (S)-3-Hydroxybutanoyl-CoA <=> Crotonoyl-CoA + H2O (R03026, EC 4.2.1.17). Catalysed by enoyl-CoA hydratase: 104452421.
  Acetoacetyl-CoA => Acetyl-CoA. 2 Acetyl-CoA <=> CoA + Acetoacetyl-CoA (R00238, EC 2.3.1.9). Catalysed by acetyl-CoA C-acetyltransferase: 104456583, 104428137.
  5-Hydroxykynurenine => 5-Hydroxykynurenamine. 5-Hydroxykynurenamine + CO2 <=> 5-Hydroxykynurenine (R04909, EC 4.1.1.28). Catalysed by aromatic-L-amino-acid/L-tryptophan decarboxylase: 104456668, 104425219, 104425218, 104444870.
  5-Hydroxyindoleacetaldehyde => 5-Hydroxyindoleacetate. 5-Hydroxyindoleacetaldehyde + NAD+ + H2O <=> 5-Hydroxyindoleacetate + H+ + NADH (R04903, EC 1.2.1.3). Catalysed by aldehyde dehydrogenase (NAD+): 104418507, 104433835, 104433839, 104433837, 104433549, 104421521, 104423292, 104415976, 104419280, 104419683, 104450515, 104419281, 104426277, 120290781; aldehyde dehydrogenase family 7 member A1: 104450978.

Modules complete in this genome
  Melatonin biosynthesis, plants, tryptophan => serotonin => melatonin (M00936)
